Carbohydrate-active enzymes of one genome, by CAZy family (locus or protein name [GenBank protein]).
Glycoside Hydrolases (GH) in 40 proteins; GlycosylTransferases (GT) in 32 proteins; Carbohydrate Esterases (CE) in 9 proteins; Carbohydrate-Binding Modules (CBM) in 14 proteins

GH1 (2): MUO14_06445 [UOQ94586.1]; MUO14_07450 [UOQ94759.1]
GH3 (5): MUO14_13300 [UOQ95690.1]; MUO14_17525 (fragment) [UOQ92266.1]; MUO14_21085 (NagZ) [UOQ92870.1]; MUO14_23615 [UOQ93325.1]; MUO14_17530 (fragment) [UOQ92267.1]
GH4 (4): MUO14_10570 [UOQ95326.1]; MUO14_06210 [UOQ94543.1]; MUO14_06440 [UOQ94585.1]; MUO14_05995 [UOQ94503.1]
GH13 (4): MUO14_09700 [UOQ95168.1]; MUO14_10140 (TreC) [UOQ95658.1]; MUO14_17490 [UOQ92259.1]; MUO14_20715 [UOQ92807.1]
GH18 (1): MUO14_00105 [UOQ93449.1]
GH23 (3): MUO14_09200 [UOQ95082.1]; MUO14_12960 [UOQ91494.1]; MUO14_03500 [UOQ94048.1]
GH31 (2): MUO14_15035 (YicI) [UOQ91830.1]; MUO14_15010 [UOQ91825.1]
GH33 (1): MUO14_07215 (fragment) [UOQ94724.1]
GH38 (2): MUO14_06410 (MngB) [UOQ94579.1]; MUO14_15415 [UOQ91895.1]
GH42 (1): MUO14_07910 [UOQ94842.1]
GH65 (1): MUO14_17480 [UOQ92257.1]
GH73 (1): MUO14_05580 [UOQ94424.1]
GH84 (1): MUO14_19385 [UOQ92587.1]
GH85 (1): MUO14_15400 (fragment) [UOQ91892.1]
GH105 (1): MUO14_23685 [UOQ93339.1]
GH112 (1): MUO14_15685 (GnpA) [UOQ91942.1]
GH125 (1): MUO14_15420 [UOQ91896.1]
GH171 (1): MUO14_13295 [UOQ95689.1]
GHnc (2): MUO14_08410 [UOQ94934.1]; MUO14_01815 [UOQ93755.1]
GT2 (7): MUO14_11285 (fragment) [UOQ95449.1]; MUO14_06145 [UOQ94532.1]; MUO14_05650 [UOQ94438.1]; MUO14_16870 [UOQ92152.1]; MUO14_15330 (fragment) [UOQ91880.1]; MUO14_21625 [UOQ92970.1]; MUO14_01075 [UOQ93633.1]
GT4 (14): MUO14_09100 [UOQ95063.1]; MUO14_06125 (fragment) [UOQ94528.1]; MUO14_06105 [UOQ94524.1]; MUO14_09070 [UOQ95057.1]; MUO14_05575 [UOQ94423.1]; MUO14_05570 [UOQ94422.1]; MUO14_11245 [UOQ95444.1]; MUO14_06130 (fragment) [UOQ94529.1]; MUO14_09090 [UOQ95061.1]; MUO14_06100 [UOQ94523.1]; MUO14_05545 [UOQ94418.1]; MUO14_05615 (fragment) [UOQ94431.1]; MUO14_00185 [UOQ93463.1]; MUO14_00695 (BshA) [UOQ93560.1]
GT5 (1): MUO14_11075 (GlgA) [UOQ95420.1]
GT26 (2): MUO14_05595 [UOQ94427.1]; MUO14_05550 [UOQ94419.1]
GT28 (1): MUO14_19935 [UOQ92665.1]
GT35 (1): MUO14_11070 [UOQ95419.1]
GT51 (4): MUO14_04055 [UOQ94149.1]; MUO14_08745 [UOQ94996.1]; MUO14_00630 [UOQ93547.1]; MUO14_20560 [UOQ92778.1]
GT119 (1): MUO14_22055 (FtsW) [UOQ93048.1]
GT134 (1): MUO14_09095 [UOQ95062.1]
CE4 (6): MUO14_11270 (fragment) [UOQ95448.1]; MUO14_09950 [UOQ95215.1]; MUO14_13330 (PdaB) [UOQ91558.1]; MUO14_19100 (PdaA) [UOQ92534.1]; MUO14_23275 [UOQ93263.1]; MUO14_16210 [UOQ92034.1]
CE9 (2): MUO14_15745 (NagA) [UOQ91952.1]; MUO14_14400 (NagA) [UOQ91729.1]
CE12 (1): MUO14_23775 [UOQ93355.1]
CBM32 (1): MUO14_15405 (fragment) [UOQ91893.1]
CBM34+GH13 (1): MUO14_11065 [UOQ95418.1]
CBM40 (1): MUO14_07220 [UOQ94725.1]
CBM48+GH13 (1): MUO14_11090 (GlgB) [UOQ95422.1]
CBM50 (4): MUO14_11480 [UOQ95483.1]; MUO14_13745 [UOQ91619.1]; MUO14_17405 [UOQ92244.1]; MUO14_16685 [UOQ92118.1]
CBM50+CBM50 (2): MUO14_00370 [UOQ93497.1]; MUO14_19450 [UOQ92598.1]
CBM50+CBM50+CBM50 (1): MUO14_19575 [UOQ92620.1]
CBM50+CBM50+CBM50+GH18 (1): MUO14_14365 [UOQ91723.1]
CBM50+CBM50+GH18 (2): MUO14_11955 [UOQ95567.1]; MUO14_13040 [UOQ91509.1]

Name of this entry: Halobacillus shinanisalinarum SSTM10-2.